Organism: Malurus cyaneus samueli. Proteins placed by automatic annotation (unreviewed entries).

Member: D-ribitol-5-phosphate cytidylyltransferase (EC 2.7.7.40). Genes: ENSMCSG00000000348.1 (A0A8C5T259)
  D-ribitol 5-phosphate + CTP + H(+) = CDP-L-ribitol + diphosphate [RHEA:12456]
  D-ribose 5-phosphate + CTP + H(+) = CDP-D-ribose + diphosphate [RHEA:53872]
  D-ribulose 5-phosphate + CTP + H(+) = CDP-D-ribulose + diphosphate [RHEA:53612]
Member: glycoprotein 6-alpha-L-fucosyltransferase (EC 2.4.1.68). Genes: ENSMCSG00000015604.1 (A0A8C5UHR7)
  N(4)-{beta-D-GlcNAc-(1->2)-alpha-D-Man-(1->3)-[beta-D-GlcNAc-(1->2)-alpha-D-Man-(1->6)]-beta-D-Man-(1->4)-beta-D-GlcNAc-(1->4)-beta-D-GlcNAc}-L-asparaginyl-[protein] + GDP-beta-L-fucose = an N(4)-{beta-D-GlcNAc-(1->2)-alpha-D-Man-(1->3)-[beta-D-GlcNAc-(1->2)-alpha-D-Man-(1->6)]-beta-D-Man-(1->4)-beta-D-GlcNAc-(1->4)-[alpha-L-Fuc-(1->6)]-beta-D-GlcNAc}-L-asparaginyl-[protein] + GDP + H(+) [RHEA:12985]
Member: UDP-N-acetylglucosamine--dolichyl-phosphate N-acetylglucosaminephosphotransferase (EC 2.7.8.15). Genes: ENSMCSG00000003275.1 (A0A8C5TCE8)
  a di-trans,poly-cis-dolichyl phosphate + UDP-N-acetyl-alpha-D-glucosamine = an N-acetyl-alpha-D-glucosaminyl-diphospho-di-trans,poly-cis-dolichol + UMP [RHEA:13289]
Member: dolichyldiphosphatase (EC 3.6.1.43). Genes: ENSMCSG00000011800.1 (A0A8C5U8R0)
  a di-trans,poly-cis-dolichyl diphosphate + H2O = a di-trans,poly-cis-dolichyl phosphate + phosphate + H(+) [RHEA:14385]
Member: xylosylprotein 4-beta-galactosyltransferase (EC 2.4.1.133). Genes: ENSMCSG00000015327.1 (A0A8C5UEW1)
  3-O-(beta-D-xylosyl)-L-seryl-[protein] + UDP-alpha-D-galactose = 3-O-(beta-D-galactosyl-(1->4)-beta-D-xylosyl)-L-seryl-[protein] + UDP + H(+) [RHEA:15297]
Member: N-acetylgalactosaminide beta-1,3-galactosyltransferase (EC 2.4.1.122). Genes: ENSMCSG00000001078.1 (A0A8C5T5Q8)
  an N-acetyl-alpha-D-galactosaminyl derivative + UDP-alpha-D-galactose = a beta-D-galactosyl-(1->3)-N-acetyl-alpha-D-galactosaminyl derivative + UDP + H(+) [RHEA:15621]
Member: alpha-1,6-mannosyl-glycoprotein 6-beta-N-acetylglucosaminyltransferase (EC 2.4.1.155). Genes: ENSMCSG00000006787.1 (A0A8C5TLP3), ENSMCSG00000013116.1 (A0A8C5U9C9)
  N(4)-{beta-D-GlcNAc-(1->2)-[beta-D-GlcNAc-(1->4)]-alpha-D-Man-(1->3)-[beta-D-GlcNAc-(1->2)-alpha-D-Man-(1->6)]-beta-D-Man-(1->4)-beta-D-GlcNAc-(1->4)-beta-D-GlcNAc}-L-asparaginyl-[protein] + UDP-N-acetyl-alpha-D-glucosamine = N(4)-{beta-D-GlcNAc-(1->2)-[beta-D-GlcNAc-(1->4)]-alpha-D-Man-(1->3)-[beta-D-GlcNAc-(1->2)-[beta-D-GlcNAc-(1->6)]-alpha-D-Man-(1->6)]-beta-D-Man-(1->4)-beta-D-GlcNAc-(1->4)-beta-D-GlcNAc}-L-asparaginyl-[protein] + UDP + H(+) [RHEA:16921]
Member: N-acetyllactosamine synthase (EC 2.4.1.90). Genes: ENSMCSG00000004690.1 (A0A8C5TH18), ENSMCSG00000004184.1 (A0A8C5TJI0), ENSMCSG00000007354.1 (A0A8C5X4P3)
  N-acetyl-D-glucosamine + UDP-alpha-D-galactose = beta-D-galactosyl-(1->4)-N-acetyl-D-glucosamine + UDP + H(+) [RHEA:17745]
Member: dolichyl-phosphate beta-D-mannosyltransferase (EC 2.4.1.83). Genes: ENSMCSG00000003879.1 (A0A8C5TC78)
  a di-trans,poly-cis-dolichyl phosphate + GDP-alpha-D-mannose = a di-trans,poly-cis-dolichyl beta-D-mannosyl phosphate + GDP [RHEA:21184]
Member: dolichyl-diphosphooligosaccharide--protein glycotransferase (EC 2.4.99.18). Genes: ENSMCSG00000003769.1 (A0A8C5TD02), ENSMCSG00000006555.1 (A0A8C5X412)
  a di-trans,poly-cis-dolichyl diphosphooligosaccharide + L-asparaginyl-[protein] = N(4)-(oligosaccharide-(1->4)-N-acetyl-beta-D-glucosaminyl-(1->4)-N-acetyl-beta-D-glucosaminyl)-L-asparaginyl-[protein] + a di-trans,poly-cis-dolichyl diphosphate + H(+) [RHEA:22980]
Member: galactosylgalactosylxylosylprotein 3-beta-glucuronosyltransferase (EC 2.4.1.135). Genes: ENSMCSG00000001082.1 (A0A8C5T2Z6), ENSMCSG00000004149.1 (A0A8C5TD26), ENSMCSG00000006463.1 (A0A8C5TL35)
  3-O-(beta-D-galactosyl-(1->3)-beta-D-galactosyl-(1->4)-beta-D-xylosyl)-L-seryl-[protein] + UDP-alpha-D-glucuronate = 3-O-(beta-D-GlcA-(1->3)-beta-D-Gal-(1->3)-beta-D-Gal-(1->4)-beta-D-Xyl)-L-seryl-[protein] + UDP + H(+) [RHEA:24168]
Member: GDP-Man:Man1GlcNAc2-PP-dolichol alpha-1,3-mannosyltransferase (EC 2.4.1.132); GDP-Man:Man2GlcNAc2-PP-dolichol alpha-1,6-mannosyltransferase (EC 2.4.1.257). Genes: ENSMCSG00000004404.1 (A0A8C5X2H8)
  a beta-D-Man-(1->4)-beta-D-GlcNAc-(1->4)-alpha-D-GlcNAc-diphospho-di-trans,poly-cis-dolichol + GDP-alpha-D-mannose = an alpha-D-Man-(1->3)-beta-D-Man-(1->4)-beta-D-GlcNAc-(1->4)-alpha-D-GlcNAc-diphospho-di-trans,poly-cis-dolichol + GDP + H(+) [RHEA:29515]
  an alpha-D-Man-(1->3)-beta-D-Man-(1->4)-beta-D-GlcNAc-(1->4)-alpha-D-GlcNAc-diphospho-di-trans,poly-cis-dolichol + GDP-alpha-D-mannose = an alpha-D-Man-(1->3)-[alpha-D-Man-(1->6)]-beta-D-Man-(1->4)-beta-D-GlcNAc-(1->4)-alpha-D-GlcNAc-diphospho-di-trans,poly-cis-dolichol + GDP + H(+) [RHEA:29519]
  an alpha-D-Man-(1->6)-beta-D-Man-(1->4)-beta-D-GlcNAc-(1->4)-alpha-D-GlcNAc-diphospho-di-trans,poly-cis-dolichol + GDP-alpha-D-mannose = an alpha-D-Man-(1->3)-[alpha-D-Man-(1->6)]-beta-D-Man-(1->4)-beta-D-GlcNAc-(1->4)-alpha-D-GlcNAc-diphospho-di-trans,poly-cis-dolichol + GDP + H(+) [RHEA:79027]
  a beta-D-Man-(1->4)-beta-D-GlcNAc-(1->4)-alpha-D-GlcNAc-diphospho-di-trans,poly-cis-dolichol + GDP-alpha-D-mannose = an alpha-D-Man-(1->6)-beta-D-Man-(1->4)-beta-D-GlcNAc-(1->4)-alpha-D-GlcNAc-diphospho-di-trans,poly-cis-dolichol + GDP + H(+) [RHEA:79023]
Member: GDP-Man:Man3GlcNAc2-PP-dolichol alpha-1,2-mannosyltransferase (EC 2.4.1.131). Genes: ENSMCSG00000000183.1 (A0A8C5T5U0)
  an alpha-D-Man-(1->3)-[alpha-D-Man-(1->6)]-beta-D-Man-(1->4)-beta-D-GlcNAc-(1->4)-alpha-D-GlcNAc-diphospho-di-trans,poly-cis-dolichol + 2 GDP-alpha-D-mannose = an alpha-D-Man-(1->2)-alpha-D-Man-(1->2)-alpha-D-Man-(1->3)-[alpha-D-Man-(1->6)]-beta-D-Man-(1->4)-beta-D-GlcNAc-(1->4)-alpha-D-GlcNAc-diphospho-di-trans,poly-cis-dolichol + 2 GDP + 2 H(+) [RHEA:29523]
Member: dolichyl-P-Man:Man5GlcNAc2-PP-dolichol alpha-1,3-mannosyltransferase (EC 2.4.1.258). Genes: ENSMCSG00000013866.1 (A0A8C5UBR6)
  an alpha-D-Man-(1->2)-alpha-D-Man-(1->2)-alpha-D-Man-(1->3)-[alpha-D-Man-(1->6)]-beta-D-Man-(1->4)-beta-D-GlcNAc-(1->4)-alpha-D-GlcNAc-diphospho-di-trans,poly-cis-dolichol + a di-trans,poly-cis-dolichyl beta-D-mannosyl phosphate = an alpha-D-Man-(1->2)-alpha-D-Man-(1->2)-alpha-D-Man-(1->3)-[alpha-D-Man-(1->3)-alpha-D-Man-(1->6)]-beta-D-Man-(1->4)-beta-D-GlcNAc-(1->4)-alpha-D-GlcNAc-diphospho-di-trans,poly-cis-dolichol + a di-trans,poly-cis-dolichyl phosphate + H(+) [RHEA:29527]
Member: dolichyl-P-Man:Man7GlcNAc2-PP-dolichol alpha-1,6-mannosyltransferase (EC 2.4.1.260). Genes: ENSMCSG00000005354.1 (A0A8C5TIE6)
  an alpha-D-Man-(1->2)-alpha-D-Man-(1->2)-alpha-D-Man-(1->3)-[alpha-D-Man-(1->2)-alpha-D-Man-(1->3)-alpha-D-Man-(1->6)]-beta-D-Man-(1->4)-beta-D-GlcNAc-(1->4)-alpha-D-GlcNAc-diphospho-di-trans,poly-cis-dolichol + a di-trans,poly-cis-dolichyl beta-D-mannosyl phosphate = an alpha-D-Man-(1->2)-alpha-D-Man-(1->2)-alpha-D-Man-(1->3)-[alpha-D-Man-(1->2)-alpha-D-Man-(1->3)-[alpha-D-Man-(1->6)]-alpha-D-Man-(1->6)]-beta-D-Man-(1->4)-beta-D-GlcNAc-(1->4)-alpha-D-GlcNAc-diphospho-di-trans,poly-cis-dolichol + a di-trans,poly-cis-dolichyl phosphate + H(+) [RHEA:29535]
Member: dolichyl-P-Glc:Man9GlcNAc2-PP-dolichol alpha-1,3-glucosyltransferase (EC 2.4.1.267). Genes: ENSMCSG00000015893.1 (A0A8C5UGQ5)
  an alpha-D-Man-(1->2)-alpha-D-Man-(1->2)-alpha-D-Man-(1->3)-[alpha-D-Man-(1->2)-alpha-D-Man-(1->3)-[alpha-D-Man-(1->2)-alpha-D-Man-(1->6)]-alpha-D-Man-(1->6)]-beta-D-Man-(1->4)-beta-D-GlcNAc-(1->4)-alpha-D-GlcNAc-diphospho-di-trans,poly-cis-dolichol + a di-trans,poly-cis-dolichyl beta-D-glucosyl phosphate = an alpha-D-Glc-(1->3)-alpha-D-Man-(1->2)-alpha-D-Man-(1->2)-alpha-D-Man-(1->3)-[alpha-D-Man-(1->2)-alpha-D-Man-(1->3)-[alpha-D-Man-(1->2)-alpha-D-Man-(1->6)]-alpha-D-Man-(1->6)]-beta-D-Man-(1->4)-beta-D-GlcNAc-(1->4)-alpha-D-GlcNAc-diphospho-di-trans,poly-cis-dolichol + a di-trans,poly-cis-dolichyl phosphate + H(+) [RHEA:30635]
Member: glucosylceramide beta-1,4-galactosyltransferase (EC 2.4.1.274). Genes: ENSMCSG00000002720.1 (A0A8C5T8N7), ENSMCSG00000004205.1 (A0A8C5TD99)
  a beta-D-glucosyl-(1<->1')-N-acylsphing-4-enine + UDP-alpha-D-galactose = a beta-D-Gal-(1->4)-beta-D-Glc-(1<->1)-Cer(d18:1(4E)) + UDP + H(+) [RHEA:31495]
Member: protein O-mannose beta-1,4-N-acetylglucosaminyltransferase (EC 2.4.1.312). Genes: ENSMCSG00000005289.1 (A0A8C5X3A1)
  3-O-(alpha-D-mannosyl)-L-threonyl-[protein] + UDP-N-acetyl-alpha-D-glucosamine = 3-O-(N-acetyl-beta-D-glucosaminyl-(1->4)-alpha-D-mannosyl)-L-threonyl-[protein] + UDP + H(+) [RHEA:37663]
Member: polypeptide N-acetylgalactosaminyltransferase (EC 2.4.1.41). Genes: ENSMCSG00000006502.1 (A0A8C5TPX3), ENSMCSG00000009524.1 (A0A8C5TXJ7), ENSMCSG00000013700.1 (A0A8C5UC11), ENSMCSG00000014699.1 (A0A8C5UER2), ENSMCSG00000014660.1 (A0A8C5UIX0), ENSMCSG00000013215.1 (A0A8C5X8Q7)
  L-threonyl-[protein] + UDP-N-acetyl-alpha-D-galactosamine = a 3-O-[N-acetyl-alpha-D-galactosaminyl]-L-threonyl-[protein] + UDP + H(+) [RHEA:52424]
  L-seryl-[protein] + UDP-N-acetyl-alpha-D-galactosamine = a 3-O-[N-acetyl-alpha-D-galactosaminyl]-L-seryl-[protein] + UDP + H(+) [RHEA:23956]
Member: ditrans,polycis-polyprenyl diphosphate synthase [(2E,6E)-farnesyl diphosphate specific] (EC 2.5.1.87). Genes: ENSMCSG00000000246.1 (A0A8C5T1S1)
  n isopentenyl diphosphate + (2E,6E)-farnesyl diphosphate = a di-trans,poly-cis-polyprenyl diphosphate + n diphosphate [RHEA:53008]
Member: dolichyl-phosphate-mannose--protein mannosyltransferase (EC 2.4.1.109). Genes: ENSMCSG00000004658.1 (A0A8C5THQ7), ENSMCSG00000014809.1 (A0A8C5UII6)
  a di-trans,poly-cis-dolichyl beta-D-mannosyl phosphate + L-threonyl-[protein] = 3-O-(alpha-D-mannosyl)-L-threonyl-[protein] + a di-trans,poly-cis-dolichyl phosphate + H(+) [RHEA:53396]
  a di-trans,poly-cis-dolichyl beta-D-mannosyl phosphate + L-seryl-[protein] = 3-O-(alpha-D-mannosyl)-L-seryl-[protein] + a di-trans,poly-cis-dolichyl phosphate + H(+) [RHEA:17377]
Member: D-ribitol-5-phosphate cytidylyltransferase (EC 2.7.7.40). Genes: ENSMCSG00000000348.1 (A0A8C5T3I4)
  D-ribose 5-phosphate + CTP + H(+) = CDP-D-ribose + diphosphate [RHEA:53872]
  D-ribitol 5-phosphate + CTP + H(+) = CDP-L-ribitol + diphosphate [RHEA:12456]
  D-ribulose 5-phosphate + CTP + H(+) = CDP-D-ribulose + diphosphate [RHEA:53612]
Member. Genes: ENSMCSG00000009738.1 (A0A8C5TYQ6)
  3-O-(alpha-D-mannosyl)-L-threonyl-[protein] + UDP-N-acetyl-alpha-D-glucosamine = 3-O-(N-acetyl-beta-D-glucosaminyl-(1->2)-alpha-D-mannosyl)-L-threonyl-[protein] + UDP + H(+) [RHEA:54128]
Member. Genes: ENSMCSG00000008255.1 (A0A8C5TT72)
  an N-acetyl-alpha-neuraminyl-(2->3)-beta-D-galactosyl-(1->4)-N-acetyl-beta-D-glucosaminyl derivative + GDP-beta-L-fucose = an alpha-Neu5Ac-(2->3)-beta-D-Gal-(1->4)-[alpha-L-Fuc-(1->3)]-beta-D-GlcNAc derivative + GDP + H(+) [RHEA:56076]
Member: 4-galactosyl-N-acetylglucosaminide 3-alpha-L-fucosyltransferase (EC 2.4.1.152). Genes: ENSMCSG00000000101.1 (A0A8C5SYQ6)
  an N-acetyl-alpha-neuraminyl-(2->3)-beta-D-galactosyl-(1->4)-N-acetyl-beta-D-glucosaminyl derivative + GDP-beta-L-fucose = an alpha-Neu5Ac-(2->3)-beta-D-Gal-(1->4)-[alpha-L-Fuc-(1->3)]-beta-D-GlcNAc derivative + GDP + H(+) [RHEA:56076]
  a beta-D-galactosyl-(1->4)-N-acetyl-beta-D-glucosaminyl derivative + GDP-beta-L-fucose = a beta-D-galactosyl-(1->4)-[alpha-L-fucosyl-(1->3)]-N-acetyl-beta-D-glucosaminyl derivative + GDP + H(+) [RHEA:14257]
  a neolactoside nLc4Cer + GDP-beta-L-fucose = a neolactoside III(3)-alpha-Fuc-nLc4Cer + GDP + H(+) [RHEA:48376]
  an alpha-Neu5Ac-(2->3)-beta-D-Gal-(1->4)-beta-D-GlcNAc-(1->3)-beta-D-Gal-(1->4)-beta-D-GlcNAc derivative + GDP-beta-L-fucose = an alpha-Neu5Ac-(2->3)-beta-D-Gal-(1->4)-beta-D-GlcNAc-(1->3)-beta-D-Gal-(1->4)-[alpha-L-Fuc-(1->3)]-beta-D-GlcNAc derivative + GDP + H(+) [RHEA:68044]
  alpha-N-glycoloylneuraminosyl-(2->3)-beta-D-galactosyl-(1->4)-N-acetyl-beta-D-glucosaminyl-(1->3)-beta-D-galactosyl-(1->4)-N-acetyl-beta-D-glucosaminyl-(1->3)-beta-D-galactosyl-(1->4)-beta-D-glucosyl-(1<->1')-ceramide + GDP-beta-L-fucose = alpha-N-glycoloylneuraminosyl-(2->3)-beta-D-galactosyl-(1->4)-N-acetyl-beta-D-glucosaminyl-(1->3)-beta-D-galactosyl-(1->4)-[alpha-L-fucosyl-(1->3)]-N-acetyl-beta-D-glucosaminyl-(1->3)-beta-D-galactosyl-(1->4)-beta-D-glucosyl-(1<->1')-ceramide + GDP + H(+) [RHEA:48388]
  an alpha-L-Fuc-(1->2)-beta-D-Gal-(1->4)-beta-D-GlcNAc derivative + GDP-beta-L-fucose = an alpha-L-Fuc-(1->2)-beta-D-Gal-(1->4)-[alpha-L-Fuc-(1->3)]-beta-D-GlcNAc derivative + GDP + H(+) [RHEA:77191]
  alpha-D-galactosyl-(1->3)-beta-D-galactosyl-(1->4)-N-acetyl-beta-D-glucosaminyl-(1->3)-beta-D-galactosyl-(1->4)-beta-D-glucosyl-(1<->1')-ceramide + GDP-beta-L-fucose = a neolactoside IV(3)-alpha-Gal,III(3)-alpha-Fuc-nLc4Cer + GDP + H(+) [RHEA:48380]
  beta-D-Gal-(1->4)-beta-D-GlcNAc-(1->3)-beta-D-Gal-(1->4)-D-Glc + GDP-beta-L-fucose = beta-D-Gal-(1->4)-[alpha-L-Fuc-(1->3)]-beta-D-GlcNAc-(1->3)-beta-D-Gal-(1->4)-D-Glc + GDP + H(+) [RHEA:77187]
Member: 4-galactosyl-N-acetylglucosaminide 3-alpha-L-fucosyltransferase (EC 2.4.1.152). Genes: ENSMCSG00000003598.1 (A0A8C5TCI5)
  an N-acetyl-alpha-neuraminyl-(2->3)-beta-D-galactosyl-(1->4)-N-acetyl-beta-D-glucosaminyl derivative + GDP-beta-L-fucose = an alpha-Neu5Ac-(2->3)-beta-D-Gal-(1->4)-[alpha-L-Fuc-(1->3)]-beta-D-GlcNAc derivative + GDP + H(+) [RHEA:56076]
  a beta-D-galactosyl-(1->4)-N-acetyl-beta-D-glucosaminyl derivative + GDP-beta-L-fucose = a beta-D-galactosyl-(1->4)-[alpha-L-fucosyl-(1->3)]-N-acetyl-beta-D-glucosaminyl derivative + GDP + H(+) [RHEA:14257]
  an alpha-Neu5Ac-(2->3)-beta-D-Gal-(1->4)-beta-D-GlcNAc-(1->3)-beta-D-Gal-(1->4)-beta-D-GlcNAc derivative + GDP-beta-L-fucose = an alpha-Neu5Ac-(2->3)-beta-D-Gal-(1->4)-beta-D-GlcNAc-(1->3)-beta-D-Gal-(1->4)-[alpha-L-Fuc-(1->3)]-beta-D-GlcNAc derivative + GDP + H(+) [RHEA:68044]
  an alpha-Neu5Ac-(2->3)-beta-D-Gal-(1->4)-beta-D-GlcNAc6S derivative + GDP-beta-L-fucose = an alpha-Neu5Ac-(2->3)-beta-D-Gal-(1->4)-[alpha-L-Fuc-(1->3)]-beta-D-GlcNAc6S derivative + GDP + H(+) [RHEA:62004]
Member. Genes: ENSMCSG00000005436.1 (A0A8C5TK51)
  N(4)-(alpha-D-Man-(1->2)-alpha-D-Man-(1->2)-alpha-D-Man-(1->3)-[alpha-D-Man-(1->2)-alpha-D-Man-(1->3)-[alpha-D-Man-(1->2)-alpha-D-Man-(1->6)]-alpha-D-Man-(1->6)]-beta-D-Man-(1->4)-beta-D-GlcNAc-(1->4)-beta-D-GlcNAc)-L-asparaginyl-[protein] (N-glucan mannose isomer 9A1,2,3B1,2,3) + UDP-alpha-D-glucose = N(4)-(alpha-D-Glc-(1->3)-alpha-D-Man-(1->2)-alpha-D-Man-(1->2)-alpha-D-Man-(1->3)-[alpha-D-Man-(1->2)-alpha-D-Man-(1->3)-[alpha-D-Man-(1->2)-alpha-D-Man-(1->6)]-alpha-D-Man-(1->6)]-beta-D-Man-(1->4)-beta-D-GlcNAc-(1->4)-beta-D-GlcNAc)-L-asparaginyl-[protein] + UDP + H(+) [RHEA:61304]
Member: peptide-O-fucosyltransferase (EC 2.4.1.221). Genes: ENSMCSG00000008249.1 (A0A8C5TQT0), ENSMCSG00000015696.1 (A0A8C5XAG4)
  L-seryl-[protein] + GDP-beta-L-fucose = 3-O-(alpha-L-fucosyl)-L-seryl-[protein] + GDP + H(+) [RHEA:63644]
  L-threonyl-[protein] + GDP-beta-L-fucose = 3-O-(alpha-L-fucosyl)-L-threonyl-[protein] + GDP + H(+) [RHEA:70491]
Member: peptide-O-fucosyltransferase (EC 2.4.1.221). Genes: ENSMCSG00000008146.1 (A0A8C5TRE3)
  L-threonyl-[protein] + GDP-beta-L-fucose = 3-O-(alpha-L-fucosyl)-L-threonyl-[protein] + GDP + H(+) [RHEA:70491]
  L-seryl-[protein] + GDP-beta-L-fucose = 3-O-(alpha-L-fucosyl)-L-seryl-[protein] + GDP + H(+) [RHEA:63644]
Member: polyprenal reductase (EC 1.3.1.94); 3-oxo-5alpha-steroid 4-dehydrogenase (NADP(+)) (EC 1.3.1.22). Genes: ENSMCSG00000000896.1 (A0A8C5T2D7)
  a di-trans,poly-cis-dolichal + NADP(+) = a di-trans,poly-cis-polyprenal + NADPH + H(+) [RHEA:80727]
  androst-4-ene-3,17-dione + NADPH + H(+) = 5alpha-androstan-3,17-dione + NADP(+) [RHEA:50816]
  17beta-hydroxy-5alpha-androstan-3-one + NADP(+) = testosterone + NADPH + H(+) [RHEA:50820]
  a 3-oxo-5alpha-steroid + NADP(+) = a 3-oxo-Delta(4)-steroid + NADPH + H(+) [RHEA:54384]
Other members. Genes: ENSMCSG00000000872.1 (A0A8C5T2Q8), ENSMCSG00000001516.1 (A0A8C5T317), ENSMCSG00000003658.1 (A0A8C5TAN2), ENSMCSG00000002585.1 (A0A8C5TAQ4), ENSMCSG00000004690.1 (A0A8C5TEN5), ENSMCSG00000003067.1 (A0A8C5TG16), ENSMCSG00000004740.1 (A0A8C5THK2), ENSMCSG00000005712.1 (A0A8C5TI43), ENSMCSG00000003955.1 (A0A8C5TIV0), ENSMCSG00000004170.1 (A0A8C5TJH1), ENSMCSG00000005489.1 (A0A8C5TK65), ENSMCSG00000005276.1 (A0A8C5TK92), ENSMCSG00000006810.1 (A0A8C5TM02), ENSMCSG00000007176.1 (A0A8C5TM73), ENSMCSG00000006406.1 (A0A8C5TMB0), ENSMCSG00000006541.1 (A0A8C5TMI8), ENSMCSG00000009401.1 (A0A8C5TV71), ENSMCSG00000010463.1 (A0A8C5TY09), ENSMCSG00000009870.1 (A0A8C5TYF5), ENSMCSG00000010358.1 (A0A8C5U043), ENSMCSG00000012517.1 (A0A8C5UBC7), ENSMCSG00000015121.1 (A0A8C5UJN1), ENSMCSG00000014802.1 (A0A8C5ULM9), ENSMCSG00000000870.1 (A0A8C5X053), ENSMCSG00000005590.1 (A0A8C5X3C2)

Pathway: protein glycosylation (protein modification) in Malurus cyaneus samueli.
